Organism: Bacteroides cellulosilyticus CL02T12C19. Proteins placed by automatic annotation (unreviewed entries).

Sub-pathway: alpha-ribazole from 5,6-dimethylbenzimidazole
Step 1 of 2: nicotinate-nucleotide--dimethylbenzimidazole phosphoribosyltransferase (EC 2.4.2.21). Genes: cobT (HMPREF1062_04177, I8VM37)
  5,6-dimethylbenzimidazole + nicotinate beta-D-ribonucleotide = alpha-ribazole 5'-phosphate + nicotinate + H(+) [RHEA:11196]

Pathway: alpha-ribazole biosynthesis (nucleoside biosynthesis) in Bacteroides cellulosilyticus CL02T12C19.
